Tetrahydrofolate biosynthesis in Helcococcus ovis

Class: Cofactor biosynthesis. Proteins placed by automatic annotation (unreviewed entries).

Sub-pathway: 5,6,7,8-tetrahydrofolate from 7,8-dihydrofolate
Step 1 of 1: dihydrofolate reductase (EC 1.5.1.3). Genes: EQF91_06105 (A0A4R9C2T1)
  (6S)-5,6,7,8-tetrahydrofolate + NADP(+) = 7,8-dihydrofolate + NADPH + H(+) [RHEA:15009]
